IAA biosynthesis VI (via indole-3-acetamide)

Organism: Nymphaea colorata
Source: Plant Reactome R-NCO-1119388; GO: obsolete indoleacetic acid biosynthetic process via tryptophan (GO:0009848)

Inferred computationally, by protein orthology, from the curated rice pathway; names of forms and residue numbers follow that pathway's proteins.

Part of: Hormone signaling, transport, and metabolism

Steps:

Step 1: indole acetamide hydrolase/amidase
Equation: indole-3-acetamide + H2O => IAA + NH3
Takes place in: cytosol
Catalyst: NC11G0015610, amidase activity (EC 3.5.1.4)
Where:
  IAA = indole-3-acetic acid

Participating genes (1): NC11G0015610